Redox homeostasis > ascorbate-based redox regulation > ascorbate metabolism > L-galactose biosynthesis pathway > L-galactono-1,4-lactone dehydrogenase (GLDH)
Miscanthus sinensis, MapMan bin assignment (PLAZA 5.0)

Identifier: 10.5.6.1.8
Parent bin: Redox homeostasis > ascorbate-based redox regulation > ascorbate metabolism > L-galactose biosynthesis pathway

Genes assigned to this bin (5):
Misin09G020100, Misin11G012000, Misin09G019700, Misin15G055400, Misin19G186700
